Pyruvate fermentation in Paenibacillus ferrarius

Class: Fermentation. Proteins placed by automatic annotation (unreviewed entries).

Sub-pathway: formate from pyruvate
Step 1 of 1: formate C-acetyltransferase (EC 2.3.1.54). Genes: BC351_28015 (A0A1V4HHT4)
  formate + acetyl-CoA = pyruvate + CoA [RHEA:11844]
